A KEGG organism pathway
Organism: Thermosediminibacter oceani (Prokaryotes > Bacteria > Clostridia > Thermosediminibacter)
Genes are placed on KEGG's reference pathway by orthology. The organism may not use every step.

[Interactions and regulation (reference wiring, genes placed by orthology)]
  Orthophosphate is linked to Toce_0968 [phoR] (relation type not given).
  Toce_0968 [phoR] activates Toce_0967 [phoB1] by phosphorylation.
  Toce_0369 [degS] activates Toce_0370 [degU] by phosphorylation.
  Oxygen is linked to Toce_1454 [resE] (relation type not given).
  Toce_1454 [resE] activates Toce_1455 [resD] by phosphorylation.
  Toce_2235 [vicK] activates Toce_2236 [vicR] by phosphorylation.
  The complex of Toce_1121 [cheA] + Toce_0468 [mcp]/Toce_0469 [mcp] + Toce_0470 [cheW]/Toce_1122 [cheW] activates Toce_1111 [cheY] and Toce_0472 [cheB] by phosphorylation.
  Toce_0472 [cheB] inhibits Toce_0468 [mcp]/Toce_0469 [mcp] by demethylation.
  Toce_1159 [cheR] activates Toce_0468 [mcp]/Toce_0469 [mcp] by methylation.
  L-Glutamine is linked to Toce_0459 [glnK] (relation type not given).
  Toce_0459 [glnK] activates Toce_0460 [glnL] by phosphorylation.
  Toce_1599 [flgM] inhibits Toce_1125 [fliA].

[Genes]
  Toce_0968: multi-sensor signal transduction histidine kinase [K07636; EC 2.7.13.3]
  Toce_0967: two component transcriptional regulator, winged helix family [K07658]
  Toce_0354: phosphate ABC transporter substrate-binding protein, PhoT family [K02040]
  Toce_1360: HtrA2 peptidase [K04771; EC 3.4.21.107]
  Toce_1586: flagellin domain protein [K02406]
  Toce_1125: RNA polymerase, sigma 28 subunit, FliA/WhiG subfamily [K02405]
  Toce_1106: MotA/TolQ/ExbB proton channel [K02556]
  Toce_1454: multi-sensor signal transduction histidine kinase [K07651; EC 2.7.13.3]
  Toce_1455: two component transcriptional regulator, winged helix family [K07775]
  Toce_2235: multi-sensor signal transduction histidine kinase [K07652; EC 2.7.13.3]
  Toce_2236: two component transcriptional regulator, winged helix family [K07668]
  Toce_0001: chromosomal replication initiator protein DnaA [K02313]
  Toce_0645: Serine-type D-Ala-D-Ala carboxypeptidase [K07260; EC 3.4.17.14]
  Toce_0199: response regulator receiver protein [K02490]
  Toce_1300: sporulation transcriptional activator Spo0A [K07699]
  Toce_1827: malic protein NAD-binding protein [K00027; EC 1.1.1.38]
  Toce_1593: carbon storage regulator, CsrA [K03563]
  Toce_0369: DegS sensor signal transduction histidine kinase [K07777; EC 2.7.13.3]
  Toce_0370: two component transcriptional regulator, LuxR family [K07692]
  Toce_0415: SAF domain protein [K02279]
  Toce_0409: type II secretion system protein E [K02283; EC 7.4.2.8]
  Toce_0411: Type II secretion system F domain protein [K12510]
  Toce_2208: L-glutamine synthetase [K01915; EC 6.3.1.2]
  Toce_1845: two component, sigma54 specific, transcriptional regulator, Fis family [K07714]
  Toce_1856: RNA polymerase, sigma 54 subunit, RpoN/SigL [K03092]
  Toce_1159: MCP methyltransferase, CheR-type [K00575; EC 2.1.1.80]
  Toce_0468: methyl-accepting chemotaxis sensory transducer with Cache sensor [K03406]
  Toce_0469: methyl-accepting chemotaxis sensory transducer with Cache sensor [K03406]
  Toce_0470: CheW protein [K03408]
  Toce_1122: CheW protein [K03408]
  Toce_1121: CheA signal transduction histidine kinase [K03407; EC 2.7.13.3]
  Toce_1111: response regulator receiver protein [K03413]
  Toce_0472: response regulator receiver modulated CheB methylesterase [K03412; EC 3.1.1.61, 3.5.1.44]
  Toce_2250: transcriptional regulator, Crp/Fnr family [K10914]
  Toce_0459: integral membrane sensor signal transduction histidine kinase [K07717; EC 2.7.13.3]
  Toce_0460: response regulator receiver protein [K07719]
  Toce_0546: two component transcriptional regulator, AraC family [K07720]
  Toce_1742: two component transcriptional regulator, AraC family [K07720]
  Toce_2061: UDP-N-Acetylglucosamine 2-epimerase [K01791; EC 5.1.3.14]
  Toce_1599: Anti-sigma-28 factor FlgM family protein [K02398]

The pathway described above: Two-component system - Thermosediminibacter oceani
KEGG pathway toc02020
Class: Environmental Information Processing > Signal transduction
